avenacin biosynthesis, initial reactions

Organism: Zea mays B97
Source: MaizeGDB_E2P2_B97 E2P2 pathway table (computationally predicted pathway/genome database)

Steps:
1. (3S)-2,3-epoxy-2,3-dihydrosqualene => β-amyrin (EC 5.4.99.39; RXN-7570)
   enzyme: beta-amyrin synthase, encoded by Zm00018ab031670, Zm00018ab208190, Zm00018ab228260
2. (3S)-2,3-epoxy-2,3-dihydrosqualene => cycloartenol (EC 5.4.99.8; CYCLOARTENOL-SYNTHASE-RXN)
   enzyme: cycloartenol synthase, encoded by Zm00018ab089770, Zm00018ab216320, Zm00018ab240890, Zm00018ab275230, Zm00018ab275270, Zm00018ab352550, Zm00018ab352580, Zm00018ab434040

Genes (11): Zm00018ab031670, Zm00018ab208190, Zm00018ab228260, Zm00018ab089770, Zm00018ab216320, Zm00018ab240890, Zm00018ab275230, Zm00018ab275270, Zm00018ab352550, Zm00018ab352580, Zm00018ab434040

Identifier: PWY-6115
Pathway class: Triterpenoid Biosynthesis
Linked pathways: cycloartenol -> phytosterol biosynthesis (plants); (3S)-2,3-epoxy-2,3-dihydrosqualene -> epoxysqualene biosynthesis
Evidence in the reference record: computational

Summary (from the reference record of this pathway):
avenacin is a antifungal saponins in which the aglycones are β-amyrin-derived pentacyclic triterpenoids esterified with either N-methylanthranilic acid or benzoic acid, and the sugar unit is a branched trisaccharide. They are found exclusively in Avena oat roots and have been implicated in the resistance of Avena seedlings to the fungal soil pathogen Gaeumannomyces graminis var. tritici, the causal agent of `take-all' disease of wheat and barley. The pentacyclic triterpenoid part of the avenacins, in common with the tetracyclic triterpenoid ring system of the phytosterols and their conjugates, is formed from mevalonic acid by way of isopentenyl diphosphate, farnesyl diphosphate and 2,3-oxidosqualene. The avenacin and phytosterol pathways then diverge with the cyclization of (3S)-2,3-epoxy-2,3-dihydrosqualene to form the β-amyrin needed for avenacin biosynthesis and the cycloartenol needed for phytosterol biosynthesis. The formation of avenacin from β-amyrin requires: (i) extensive oxyfunctionalization of the pentacyclic triterpenoid nucleus of b- amyrin, (ii) esterification of the partly or fully functionalized β-amyrin nucleus with either N-methylanthranilic acid, avenacin A-1 and B-1 or benzoic acid avenacin A-2 and B-2 [PMID 10872206].
